A KEGG organism pathway
Organism: Cyprinus carpio (common carp) (Eukaryotes > Animals > Fishes > Cypriniformes)
Genes are placed on KEGG's reference pathway by orthology. The organism may not use every step.

Interactions and regulation (reference wiring, genes placed by orthology)
* Key: -> activation, -| inhibition, => induced expression, =| repressed expression, --- binding, -+- dissociation, ..> indirect effect, -/- lost interaction, ... state change.
* 109085873 [PEX1]/109112213 [PEX1] is linked to pex6 (relation type not given)
* pex6 is linked to pex26 (relation type not given)
* 109084477 [PEX7] is linked to pex5 group (pex5, pex5l, pex5la, pex5lb, 109103989 [PEX5]) (relation type not given)
* pex5 group is linked to pex14/109048440 [PEX14] (relation type not given)
* 109104723 [PEX13] is linked to pex14/109048440 [PEX14] (relation type not given)

Genes
* idh1 (109048235): isocitrate dehydrogenase [NADP] cytoplasmic isoform X1 [K00031; EC 1.1.1.42]
* idh2 (109063929): isocitrate dehydrogenase [NADP], mitochondrial [K00031; EC 1.1.1.42]
* 109066157: isocitrate dehydrogenase [NADP] cytoplasmic-like [K00031; EC 1.1.1.42]
* 109067623: isocitrate dehydrogenase [NADP], mitochondrial-like [K00031; EC 1.1.1.42]
* 109084316: LOW QUALITY PROTEIN: xanthine dehydrogenase/oxidase-like [K00106; EC 1.17.1.4, 1.17.3.2]
* xdh (109107555): LOW QUALITY PROTEIN: xanthine dehydrogenase/oxidase [K00106; EC 1.17.1.4, 1.17.3.2]
* acox3 (109067717): peroxisomal acyl-coenzyme A oxidase 3 [K00232; EC 1.3.3.6]
* acox1 (109073412): peroxisomal acyl-coenzyme A oxidase 1 isoform X1 [K00232; EC 1.3.3.6]
* 109108317: D-aspartate oxidase-like [K00272; EC 1.4.3.1]
* ddo (109108322): D-aspartate oxidase [K00272; EC 1.4.3.1]
* dao.2 (109083180): D-amino-acid oxidase-like [K00273; EC 1.4.3.3]
* 109083183: D-amino-acid oxidase-like [K00273; EC 1.4.3.3]
* 109090353: D-amino-acid oxidase-like [K00273; EC 1.4.3.3]
* pipox (109103238): peroxisomal sarcosine oxidase [K00306; EC 1.5.3.1, 1.5.3.7]
* 109082582: peroxisomal N(1)-acetyl-spermine/spermidine oxidase-like [K00308; EC 1.5.3.13]
* paox (109100677): peroxisomal N(1)-acetyl-spermine/spermidine oxidase-like [K00308; EC 1.5.3.13]
* phyh (109066471): phytanoyl-CoA dioxygenase, peroxisomal [K00477; EC 1.14.11.18]
* 109061963: carnitine O-acetyltransferase-like isoform X1 [K00624; EC 2.3.1.7]
* 109070401: carnitine O-acetyltransferase-like [K00624; EC 2.3.1.7]
* 109070420: carnitine O-acetyltransferase-like isoform X1 [K00624; EC 2.3.1.7]
* crata (109074889): LOW QUALITY PROTEIN: carnitine O-acetyltransferase [K00624; EC 2.3.1.7]
* 109087890: carnitine O-acetyltransferase-like [K00624; EC 2.3.1.7]
* 109107844: carnitine O-acetyltransferase-like [K00624; EC 2.3.1.7]
* 109075924: glyceronephosphate O-acyltransferase [K00649; EC 2.3.1.42]
* 109112872: glyceronephosphate O-acyltransferase [K00649; EC 2.3.1.42]
* gnpat2 (109113116): dihydroxyacetone phosphate acyltransferase-like [K00649; EC 2.3.1.42]
* 109113254: dihydroxyacetone phosphate acyltransferase-like [K00649; EC 2.3.1.42]
* acot18 (109068937): LOW QUALITY PROTEIN: acyl-CoA thioesterase 18 [K00659; EC 2.3.1.65, 3.1.2.27, 3.1.2.2]
* 109064632: alkyldihydroxyacetonephosphate synthase, peroxisomal-like [K00803; EC 2.5.1.26]
* 109095647: LOW QUALITY PROTEIN: alkyldihydroxyacetonephosphate synthase, peroxisomal-like [K00803; EC 2.5.1.26]
* 109064890: serine--pyruvate aminotransferase, mitochondrial-like [K00830; EC 2.6.1.44, 2.6.1.45, 2.6.1.51]
* agxtb (109064899): alanine--glyoxylate and serine--pyruvate aminotransferase b [K00830; EC 2.6.1.44, 2.6.1.45, 2.6.1.51]
* 109065221: serine--pyruvate aminotransferase, mitochondrial-like [K00830; EC 2.6.1.44, 2.6.1.45, 2.6.1.51]
* agxta (109109756): alanine--glyoxylate and serine--pyruvate aminotransferase a [K00830; EC 2.6.1.44, 2.6.1.45, 2.6.1.51]
* mvk (109093484): LOW QUALITY PROTEIN: mevalonate kinase [K00869; EC 2.7.1.36]
* 122145116: LOW QUALITY PROTEIN: mevalonate kinase-like [K00869; EC 2.7.1.36]
* mlycd (109110459): malonyl-CoA decarboxylase, mitochondrial-like [K01578; EC 4.1.1.9]
* hmgcll1 (109061773): LOW QUALITY PROTEIN: 3-hydroxymethyl-3-methylglutaryl-CoA lyase, cytoplasmic-like [K01640; EC 4.1.3.4]
* 109108399: hydroxymethylglutaryl-CoA lyase [K01640; EC 4.1.3.4]
* hmgcl (122140161): hydroxymethylglutaryl-CoA lyase [K01640; EC 4.1.3.4]
* 109045568: long-chain-fatty-acid---CoA ligase [K01897; EC 6.2.1.3]
* 109055516: long-chain-fatty-acid--CoA ligase 5-like [K01897; EC 6.2.1.3]
* 109076916: long-chain-fatty-acid---CoA ligase [K01897; EC 6.2.1.3]
* 109078244: long-chain-fatty-acid--CoA ligase 6-like [K01897; EC 6.2.1.3]
* 109080628: long-chain-fatty-acid--CoA ligase 3-like [K01897; EC 6.2.1.3]
* 109081151: long-chain-fatty-acid--CoA ligase 6-like [K01897; EC 6.2.1.3]
* acsl1b (109081291): long-chain-fatty-acid--CoA ligase 1b [K01897; EC 6.2.1.3]
* 109081400: long-chain-fatty-acid--CoA ligase 4-like [K01897; EC 6.2.1.3]
* 109084599: long-chain-fatty-acid---CoA ligase [K01897; EC 6.2.1.3]
* 109087519: long-chain-fatty-acid---CoA ligase [K01897; EC 6.2.1.3]
* acsl1 (109091432): long-chain-fatty-acid--CoA ligase 1 [K01897; EC 6.2.1.3]
* 109098962: long-chain-fatty-acid---CoA ligase [K01897; EC 6.2.1.3]
* acsl5 (109099956): long-chain-fatty-acid--CoA ligase 5 [K01897; EC 6.2.1.3]
* acsl4a (109102643): long-chain-fatty-acid--CoA ligase 4 [K01897; EC 6.2.1.3]
* 109106443: long-chain-fatty-acid--CoA ligase 3-like [K01897; EC 6.2.1.3]
* 109107411: long-chain-fatty-acid--CoA ligase 6-like [K01897; EC 6.2.1.3]
* 109108891: long-chain-fatty-acid--CoA ligase 3-like [K01897; EC 6.2.1.3]
* acsl1a (109112619): long-chain-fatty-acid--CoA ligase 1a isoform X1 [K01897; EC 6.2.1.3]
* nudt13 (109102097): NAD+ diphosphatase [K03426; EC 3.6.1.22]
* nudt12 (122138196): peroxisomal NADH pyrophosphatase NUDT12 [K03426; EC 3.6.1.22]
* 109050889: LOW QUALITY PROTEIN: catalase-like [K03781; EC 1.11.1.6]
* 109050890: catalase-like [K03781; EC 1.11.1.6]
* sod1 (109097902): superoxide dismutase [Cu-Zn] [K04565; EC 1.15.1.1]
* 109098068: superoxide dismutase [Cu-Zn]-like [K04565; EC 1.15.1.1]
* 109094819: LOW QUALITY PROTEIN: ATP-binding cassette sub-family D member 1-like [K05675; EC 7.6.2.4]
* 109106308: ATP-binding cassette sub-family D member 2-like [K05676; EC 7.6.2.4]
* abcd3a (109054418): ATP-binding cassette sub-family D member 3-like [K05677; EC 7.6.2.4]
* 109060128: ATP-binding cassette, subfamily D (ALD), member 3 [K05677; EC 7.6.2.4]
* abcd3b (109071072): ATP-binding cassette sub-family D member 3-like [K05677; EC 7.6.2.4]
* 109049108: ATP-binding cassette sub-family D member 4-like isoform X1 [K05678; EC 7.6.2.8]
* abcd4 (109083591): ATP-binding cassette sub-family D member 4 [K05678; EC 7.6.2.8]
* crot (109082828): peroxisomal carnitine O-octanoyltransferase [K05940; EC 2.3.1.137]
* crot (109106454): peroxisomal carnitine O-octanoyltransferase-like [K05940; EC 2.3.1.137]
* pex2 (109049900): peroxisome biogenesis factor 2-like [K06664; EC 2.3.2.27, 2.3.2.36]
* 109055790: peroxisome biogenesis factor 2-like [K06664; EC 2.3.2.27, 2.3.2.36]
* 109076522: peroxisome biogenesis factor 2-like [K06664; EC 2.3.2.27, 2.3.2.36]
* 122135355: peroxisome biogenesis factor 2-like [K06664; EC 2.3.2.27, 2.3.2.36]
* 109079266: acetyl-CoA acyltransferase 1 [K07513; EC 2.3.1.16]
* ehhadh (109051520): peroxisomal bifunctional enzyme [K07514; EC 4.2.1.17, 1.1.1.35, 5.3.3.8]
* pecr (122138894): peroxisomal trans-2-enoyl-CoA reductase [K07753; EC 1.3.1.38]
* ephx2 (109071660): soluble epoxide hydrolase / lipid-phosphate phosphatase [K08726; EC 3.3.2.10, 3.1.3.76]
* 109107424: bifunctional epoxide hydrolase 2-like [K08726; EC 3.3.2.10, 3.1.3.76]
* 109050962: very long-chain acyl-CoA synthetase-like [K08746; EC 6.2.1.-, 6.2.1.3]
* 109050963: very long-chain acyl-CoA synthetase-like [K08746; EC 6.2.1.-, 6.2.1.3]
* 109058468: very long-chain acyl-CoA synthetase-like [K08746; EC 6.2.1.-, 6.2.1.3]
* 109082669: very long-chain acyl-CoA synthetase-like [K08746; EC 6.2.1.-, 6.2.1.3]
* slc27a2a (109094965): very long-chain acyl-CoA synthetase-like [K08746; EC 6.2.1.-, 6.2.1.3]
* scp2a (109091477): non-specific lipid-transfer protein-like [K08764; EC 2.3.1.176]
* prdx5 (109045656): peroxiredoxin 5 [K11187; EC 1.11.1.24]
* hao1 (109052553): hydroxyacid oxidase 1 isoform X1 [K11517; EC 1.1.3.15]
* hao2 (122138499): hydroxyacid oxidase 2 isoform X1 [K11517; EC 1.1.3.15]
* 122146102: (S)-2-hydroxy-acid oxidase [K11517; EC 1.1.3.15]
* acot8 (109081237): acyl-coenzyme A thioesterase 8 [K11992; EC 3.1.2.27]
* hacl1 (109106433): 2-hydroxyacyl-CoA lyase 1 [K12261; EC 4.1.2.63]
* hsd17b4 (109095137): (3R)-3-hydroxyacyl-CoA dehydrogenase / 3a,7a,12a-trihydroxy-5b-cholest-24-enoyl-CoA hydratase / enoyl-CoA hydratase 2 [K12405; EC 1.1.1.-, 4.2.1.107, 4.2.1.119]
* 109100078: delta(3,5)-Delta(2,4)-dienoyl-CoA isomerase, mitochondrial-like isoform X1 [K12663; EC 5.3.3.21]
* decr2 (109049438): 2,4-dienoyl-CoA reductase [(3E)-enoyl-CoA-producing], peroxisomal [K13237; EC 1.3.1.124]
* 109112190: uncharacterized protein LOC109112190 [K13237; EC 1.3.1.124]
* decr2 (109112195): peroxisomal 2,4-dienoyl-CoA reductase [K13237; EC 1.3.1.124]
* 109048897: Delta3-Delta2-enoyl-CoA isomerase [K13239; EC 5.3.3.8]
* eci2 (109079613): enoyl-CoA delta isomerase 2 [K13239; EC 5.3.3.8]
* nos2a (109080897): LOW QUALITY PROTEIN: nitric oxide synthase, inducible-like [K13241; EC 1.14.13.39]
* 109103595: LOW QUALITY PROTEIN: nitric oxide synthase, inducible-like [K13241; EC 1.14.13.39]
* nos2b (109103596): nitric oxide synthase, inducible-like [K13241; EC 1.14.13.39]
* pmvk (109105653): phosphomevalonate kinase [K13273; EC 2.7.4.2]
* 109105854: phosphomevalonate kinase-like [K13273; EC 2.7.4.2]
* 109060249: peroxiredoxin-1-like [K13279; EC 1.11.1.24]
* 109094234: peroxiredoxin-1 [K13279; EC 1.11.1.24]
* 109074798: glutathione S-transferase kappa 1-like [K13299; EC 2.5.1.18]
* 109074799: glutathione S-transferase kappa 1-like [K13299; EC 2.5.1.18]
* 109083277: glutathione S-transferase kappa 1-like [K13299; EC 2.5.1.18]
* 109083278: glutathione S-transferase kappa 1-like [K13299; EC 2.5.1.18]
* pex3 (109053762): peroxisomal biogenesis factor 3-like [K13336]
* 109112804: peroxisomal biogenesis factor 3-like isoform X1 [K13336]
* pex19 (109081210): peroxin-19 [K13337]
* 109081223: peroxin-19 [K13337]
* 109085873: LOW QUALITY PROTEIN: peroxisome biogenesis factor 1-like [K13338; EC 3.6.4.-]
* 109112213: peroxisome biogenesis factor 1-like [K13338; EC 3.6.4.-]
* pex6 (109102756): peroxisome assembly factor 2-like [K13339; EC 3.6.4.-]
* pex26 (109069520): peroxin-26 [K13340]
* 109084477: peroxisomal targeting signal 2 receptor-like isoform X1 [K13341]
* pex5 (109048691): peroxisomal biogenesis factor 5 isoform X1 [K13342]
* pex5l (109057501): PEX5-related protein [K13342]
* pex5la (109057521): PEX5-related protein-like [K13342]
* pex5lb (109091302): PEX5-related protein isoform X1 [K13342]
* 109103989: peroxisomal targeting signal 1 receptor-like isoform X1 [K13342]
* pex14 (109048164): peroxisomal membrane protein PEX14-like isoform X1 [K13343]
* 109048440: peroxisomal membrane protein PEX14-like [K13343]
* 109104723: peroxisomal membrane protein PEX13-like isoform X2 [K13344]
* 109060233: LOW QUALITY PROTEIN: peroxisome assembly protein 12-like [K13345]
* 109057014: peroxisome biogenesis factor 10-like [K13346; EC 2.3.2.27]
* 109099632: peroxisome biogenesis factor 10-like isoform X1 [K13346; EC 2.3.2.27]
* 109099603: LOW QUALITY PROTEIN: mpv17-like protein 2 [K13348]
* 109053430: mpv17-like protein [K13349]
* 109073835: mpv17-like protein isoform X1 [K13349]
* pxmp4 (109072697): peroxisomal membrane protein 4 [K13350]
* 109108850: peroxisomal membrane protein 11A-like [K13351]
* 109108867: peroxisomal membrane protein 11A-like [K13351]
* 109060277: peroxisomal membrane protein 11B-like [K13352]
* pex11g (109098505): peroxisomal membrane protein 11C [K13353]
* slc25a17 (109049029): peroxisomal membrane protein PMP34 [K13354]
* slc25a17l (109054931): peroxisomal membrane protein PMP34-like [K13354]
* 109080808: solute carrier family 25 (peroxisomal adenine nucleotide transporter), member 17 [K13354]
* 109051910: nucleoside diphosphate-linked moiety X motif 19-like [K13355; EC 3.6.1.77]
* 109096911: nucleoside diphosphate-linked moiety X motif 19-like [K13355; EC 3.6.1.77]
* 109053055: fatty acyl-CoA reductase 1-like [K13356; EC 1.2.1.84]
* si:dkey-97m3.1 (109072355): fatty acyl-CoA reductase 1-like [K13356; EC 1.2.1.84]
* far1 (109109155): fatty acyl-CoA reductase 1-like isoform X1 [K13356; EC 1.2.1.84]
* 109109156: LOW QUALITY PROTEIN: fatty acyl-CoA reductase 1-like [K13356; EC 1.2.1.84]
* nudt7 (122142454): peroxisomal coenzyme A diphosphatase NUDT7 [K17879; EC 3.6.1.77]

The pathway described above: Peroxisome - Cyprinus carpio (common carp)
KEGG pathway ccar04146
Class: Cellular Processes > Transport and catabolism
